5-methoxycarbonylmethyl-2-thiouridine-tRNA biosynthesis in Anopheles quadriannulatus

Class: tRNA modification. Proteins placed by automatic annotation (unreviewed entries).

Member: tRNA carboxymethyluridine synthase (EC 2.3.1.311). Genes: AQUA010621 (A0A182XL76)
  uridine(34) in tRNA + acetyl-CoA + S-adenosyl-L-methionine + H2O = 5-(carboxymethyl)uridine(34) in tRNA + 5'-deoxyadenosine + L-methionine + CoA + 2 H(+) [RHEA:61020]
Other members. Genes: AQUA001836 (A0A182WWC9), AQUA006058 (A0A182X8C1), AQUA006990 (A0A182XAZ3), AQUA008349 (A0A182XEU6), AQUA009162 (A0A182XH44), AQUA011054 (A0A182XMF8), AQUA011065 (A0A182XMG9), AQUA011212 (A0A182XMW4), AQUA016173 (A0A1I8JVV7)
